C.cajan_04816 targets
Cajanus cajan, PlantRegMap

Method: promoter motif matches that lie in conserved elements or pass the FunTFBS conservation filter

Targets with a functional binding site (FunTFBS) (37):
C.cajan_40627, C.cajan_24592, C.cajan_18808, C.cajan_40177, C.cajan_21175, C.cajan_12147, C.cajan_06778, C.cajan_07523, C.cajan_26837, C.cajan_15555, C.cajan_25170, C.cajan_17068, C.cajan_17069, C.cajan_18123, C.cajan_03255, C.cajan_38516, C.cajan_36763, C.cajan_18991, C.cajan_02621, C.cajan_25091, C.cajan_11895, C.cajan_24068, C.cajan_30457, C.cajan_34019, C.cajan_11003,
C.cajan_11439, C.cajan_03145, C.cajan_13596, C.cajan_22331, C.cajan_16807, C.cajan_28821, C.cajan_14467, C.cajan_18397, C.cajan_13516, C.cajan_14324, C.cajan_22976, C.cajan_46958

Targets with a motif in a conserved element (101):
C.cajan_00460, C.cajan_00489, C.cajan_00568, C.cajan_01183, C.cajan_01217, C.cajan_01306, C.cajan_01359, C.cajan_01492, C.cajan_01876, C.cajan_02320, C.cajan_03658, C.cajan_03700, C.cajan_03735, C.cajan_03758, C.cajan_04004, C.cajan_04066, C.cajan_04843, C.cajan_05399, C.cajan_05500, C.cajan_05716, C.cajan_06506, C.cajan_07141, C.cajan_07163, C.cajan_07220, C.cajan_07611,
C.cajan_08420, C.cajan_08651, C.cajan_08930, C.cajan_09157, C.cajan_10683, C.cajan_12250, C.cajan_12307, C.cajan_12716, C.cajan_12790, C.cajan_12924, C.cajan_14248, C.cajan_15370, C.cajan_15584, C.cajan_16122, C.cajan_16326, C.cajan_16945, C.cajan_17658, C.cajan_17894, C.cajan_17946, C.cajan_18474, C.cajan_19361, C.cajan_19605, C.cajan_20158, C.cajan_20736, C.cajan_20995,
C.cajan_21096, C.cajan_21248, C.cajan_21513, C.cajan_21574, C.cajan_22005, C.cajan_23128, C.cajan_23237, C.cajan_23517, C.cajan_23969, C.cajan_24498, C.cajan_24694, C.cajan_24732, C.cajan_25331, C.cajan_25457, C.cajan_25541, C.cajan_25867, C.cajan_25880, C.cajan_26516, C.cajan_26835, C.cajan_27477, C.cajan_27789, C.cajan_28018, C.cajan_28063, C.cajan_28088, C.cajan_28762,
C.cajan_29037, C.cajan_29362, C.cajan_29408, C.cajan_29645, C.cajan_29905, C.cajan_31248, C.cajan_31628, C.cajan_33985, C.cajan_36313, C.cajan_37579, C.cajan_37675, C.cajan_39404, C.cajan_39695, C.cajan_39937, C.cajan_40120, C.cajan_42478, C.cajan_43205, C.cajan_43345, C.cajan_43350, C.cajan_43368, C.cajan_44520, C.cajan_44558, C.cajan_45738, C.cajan_47693, C.cajan_47924,
C.cajan_48021
